Organism: Streptomyces netropsis. Proteins placed by automatic annotation (unreviewed entries).

Member: glycerol-3-phosphate dehydrogenase [NAD(P)(+)] (EC 1.1.1.94); glycerol-3-phosphate dehydrogenase (NAD(+)) (EC 1.1.1.8). Genes: gpsA (FHS38_006426, A0A7W7PGU2)
  sn-glycerol 3-phosphate + NAD(+) = dihydroxyacetone phosphate + NADH + H(+) [RHEA:11092]
  sn-glycerol 3-phosphate + NADP(+) = dihydroxyacetone phosphate + NADPH + H(+) [RHEA:11096]

Pathway: glycerophospholipid metabolism (membrane lipid metabolism) in Streptomyces netropsis.
